Protoporphyrin-IX biosynthesis in Limimaricola hongkongensis DSM 17492

Class: Porphyrin-containing compound metabolism. Proteins placed by automatic annotation (unreviewed entries).

Sub-pathway: 5-aminolevulinate from glycine
Step 1 of 1: 5-aminolevulinate synthase (EC 2.3.1.37). Genes: Lokhon_00943 (A0A017HDE1), Lokhon_01192 (A0A017HE01)
  succinyl-CoA + glycine + H(+) = 5-aminolevulinate + CO2 + CoA [RHEA:12921]

Sub-pathway: coproporphyrinogen-III from 5-aminolevulinate
Step 1 of 4: porphobilinogen synthase (EC 4.2.1.24). Genes: Lokhon_01924 (A0A017HCG0)
  2 5-aminolevulinate = porphobilinogen + 2 H2O + H(+) [RHEA:24064]
Step 2 of 4: hydroxymethylbilane synthase (EC 2.5.1.61). Genes: hemC (Lokhon_01411, A0A017HE87)
  4 porphobilinogen + H2O = hydroxymethylbilane + 4 NH4(+) [RHEA:13185]
Step 4 of 4: uroporphyrinogen decarboxylase (EC 4.1.1.37). Genes: hemE (Lokhon_01410, A0A017HFR0)
  uroporphyrinogen III + 4 H(+) = coproporphyrinogen III + 4 CO2 [RHEA:19865]

Sub-pathway: protoporphyrin-IX from protoporphyrinogen-IX
Step 1 of 1. Genes: Lokhon_00691 (A0A017HFT3)
  protoporphyrinogen IX + 3 A = protoporphyrin IX + 3 AH2 [RHEA:62000]
